Riboflavin metabolism - Burkholderia aenigmatica
KEGG pathway baen00740
Organism: Burkholderia aenigmatica (Prokaryotes > Bacteria > Betaproteobacteria > Burkholderia)
Projected from a reference pathway through KEGG orthologs, so not all of it need apply to this organism.
Class: Metabolism > Metabolism of cofactors and vitamins

[Riboflavin biosynthesis, plants and bacteria, GTP => riboflavin/FMN/FAD (module M00125, complete in this genome)]
Step 1: GTP => 2,5-Diamino-6-(5-phospho-D-ribosylamino)pyrimidin-4(3H)-one. GTP + 4 H2O <=> Formate + 2,5-Diamino-6-(5-phospho-D-ribosylamino)pyrimidin-4(3H)-one + 2 Orthophosphate (R00425, EC 3.5.4.25). Catalysed by GTP cyclohydrolase II: ribA (L3V59_23820); 3,4-dihydroxy 2-butanone 4-phosphate synthase / GTP cyclohydrolase II: ribB (L3V59_04660), ribB (L3V59_20800).
Step 2: 2,5-Diamino-6-(5-phospho-D-ribosylamino)pyrimidin-4(3H)-one => 5-Amino-6-(5'-phosphoribosylamino)uracil. 2,5-Diamino-6-(5-phospho-D-ribosylamino)pyrimidin-4(3H)-one + H2O <=> 5-Amino-6-(5'-phosphoribosylamino)uracil + Ammonia (R03459, EC 3.5.4.26). Catalysed by diaminohydroxyphosphoribosylaminopyrimidine deaminase / 5-amino-6-(5-phosphoribosylamino)uracil reductase: ribD (L3V59_04695).
Step 3: 5-Amino-6-(5'-phosphoribosylamino)uracil => 5-Amino-6-(5'-phospho-D-ribitylamino)uracil. 5-Amino-6-(5'-phospho-D-ribitylamino)uracil + NADP+ <=> 5-Amino-6-(5'-phosphoribosylamino)uracil + NADPH + H+ (R03458, EC 1.1.1.193). Catalysed by diaminohydroxyphosphoribosylaminopyrimidine deaminase / 5-amino-6-(5-phosphoribosylamino)uracil reductase: ribD.
Step 4: 5-Amino-6-(5'-phospho-D-ribitylamino)uracil => 5-Amino-6-(1-D-ribitylamino)uracil. 5-Amino-6-(5'-phospho-D-ribitylamino)uracil + H2O <=> 5-Amino-6-(1-D-ribitylamino)uracil + Orthophosphate (R07280, EC 3.1.3.104). Catalysed by FMN hydrolase / 5-amino-6-(5-phospho-D-ribitylamino)uracil phosphatase: L3V59_32650.
Step 5: New starting compound: D-Ribulose 5-phosphate => L-3,4-Dihydroxybutan-2-one 4-phosphate. D-Ribulose 5-phosphate <=> L-3,4-Dihydroxybutan-2-one 4-phosphate + Formate (R07281, EC 4.1.99.12). Catalysed by 3,4-dihydroxy 2-butanone 4-phosphate synthase: ribB (L3V59_15460); 3,4-dihydroxy 2-butanone 4-phosphate synthase / GTP cyclohydrolase II: ribB.
Step 6: 5-Amino-6-(1-D-ribitylamino)uracil + L-3,4-Dihydroxybutan-2-one 4-phosphate => 6,7-Dimethyl-8-(D-ribityl)lumazine. 5-Amino-6-(1-D-ribitylamino)uracil + L-3,4-Dihydroxybutan-2-one 4-phosphate <=> 6,7-Dimethyl-8-(D-ribityl)lumazine + 2 H2O + Orthophosphate (R04457, EC 2.5.1.78). Catalysed by 6,7-dimethyl-8-ribityllumazine synthase: ribH (L3V59_04655).
Step 7: 6,7-Dimethyl-8-(D-ribityl)lumazine => Riboflavin. 2 6,7-Dimethyl-8-(D-ribityl)lumazine <=> Riboflavin + 5-Amino-6-(1-D-ribitylamino)uracil (R00066, EC 2.5.1.9). Catalysed by riboflavin synthase: L3V59_04690, L3V59_33935.
Step 8: Riboflavin => FMN. ATP + Riboflavin <=> ADP + FMN (R00549, EC 2.7.1.26). Catalysed by riboflavin kinase / FMN adenylyltransferase: L3V59_14510, L3V59_36060.
Step 9: FMN => FAD. ATP + FMN <=> Diphosphate + FAD (R00161, EC 2.7.7.2). Catalysed by riboflavin kinase / FMN adenylyltransferase: L3V59_14510, L3V59_36060.

[Further reactions]
- FMN => Riboflavin. FMN + H2O <=> Riboflavin + Orthophosphate (R00548, EC 3.1.3.102). Catalysed by FMN hydrolase / 5-amino-6-(5-phospho-D-ribitylamino)uracil phosphatase: L3V59_32650.
- FMN => Reduced FMN. Reduced FMN + NAD+ <=> FMN + NADH + H+ (R05705, EC 1.5.1.36). Catalysed by flavin reductase (NADH): hpaC (L3V59_32885).
- Reduced FMN => Dimethylbenzimidazole. Reduced FMN + Oxygen <=> Dimethylbenzimidazole + D-Erythrose 4-phosphate + H2O (R09083, EC 1.13.11.79). Catalysed by 5,6-dimethylbenzimidazole synthase: bluB (L3V59_04030).
- Dimethylallyl phosphate + Reduced FMN => Prenylated FMNH2. Dimethylallyl phosphate + Reduced FMN <=> Prenylated FMNH2 + Orthophosphate (R11225, EC 2.5.1.129). Catalysed by flavin prenyltransferase: L3V59_02250.
- FMN => Reduced FMN. Reduced FMN + NADP+ <=> FMN + NADPH + H+ (R05706, EC 1.5.1.38). Catalysed by FMN reductase: L3V59_26860, msuE (L3V59_38600).
- Riboflavin => Reduced riboflavin. Reduced riboflavin + NAD+ <=> Riboflavin + NADH + H+ (R09750, EC 1.5.1.36). Catalysed by flavin reductase (NADH): hpaC.
- FAD => FADH2. FADH2 + NAD+ <=> FAD + NADH + H+ (R09748, EC 1.5.1.36). Catalysed by flavin reductase (NADH): hpaC.
- Dimethylallyl diphosphate => Dimethylallyl phosphate. Dimethylallyl diphosphate + H2O <=> Dimethylallyl phosphate + Orthophosphate (R12896, EC 3.6.1.-). Catalysed by ADP-ribose diphosphatase: L3V59_13110.

[Compounds on the reference map, across all species]
FAD; GTP; FMN; D-Ribulose 5-phosphate; Dimethylallyl diphosphate; Riboflavin; Ribitol; Reduced riboflavin; 5-Amino-6-(5'-phosphoribosylamino)uracil; 2,5-Diamino-6-(5-phospho-D-ribosylamino)pyrimidin-4(3H)-one; FADH2; Prenol; Lumichrome; Reduced FMN; Dimethylbenzimidazole; 6,7-Dimethyl-8-(D-ribityl)lumazine; 5-Amino-6-(5'-phospho-D-ribitylamino)uracil; 5-Amino-6-(1-D-ribitylamino)uracil; 7-Hydroxy-6-methyl-8-ribityllumazine; L-3,4-Dihydroxybutan-2-one 4-phosphate; 2-Amino-5-formylamino-6-(5-phospho-D-ribosylamino)pyrimidin-4(3H)-one; 2,5-Diamino-6-(5-phospho-D-ribitylamino)pyrimidin-4(3H)-one; Dimethylallyl phosphate; Prenylated FMNH2

[Modules complete in this genome]
- Riboflavin biosynthesis, plants and bacteria, GTP => riboflavin/FMN/FAD (M00125)

[Related pathways]
- Pentose phosphate pathway; Pentose and glucuronate interconversions; Purine metabolism; Porphyrin metabolism; Terpenoid backbone biosynthesis
